# Klk1b9
Organism: Mus musculus (translated from human by orthology)
Modification: cleavage
Protein name: Kallikrein 1-related peptidase b9

Substrates and sites (the sources may list a subunit or partner of the modifying enzyme):
Igfbp3: Arg160 [HPRD; PMID 7538844]
Serpina3m: Leu385 [HPRD; PMID 10209959]
Serpina5: Arg374 [HPRD; PMID 10209959]